Dimethylallyl diphosphate biosynthesis in Mycobacterium bohemicum

Class: Isoprenoid biosynthesis. Proteins placed by automatic annotation (unreviewed entries).

Sub-pathway: dimethylallyl diphosphate from (2E)-4-hydroxy-3-methylbutenyl diphosphate
Step 1 of 1: 4-hydroxy-3-methylbut-2-enyl diphosphate reductase (EC 1.17.7.4). Genes: ispH (AWB93_09275, A0A1X1R757)
  dimethylallyl diphosphate + 2 oxidized [2Fe-2S]-[ferredoxin] + H2O = (2E)-4-hydroxy-3-methylbut-2-enyl diphosphate + 2 reduced [2Fe-2S]-[ferredoxin] + 2 H(+) [RHEA:24825]
  isopentenyl diphosphate + 2 oxidized [2Fe-2S]-[ferredoxin] + H2O = (2E)-4-hydroxy-3-methylbut-2-enyl diphosphate + 2 reduced [2Fe-2S]-[ferredoxin] + 2 H(+) [RHEA:24488]
